L-cysteine biosynthesis in Kribbella antiqua

Class: Amino-acid biosynthesis. Proteins placed by automatic annotation (unreviewed entries).

Sub-pathway: L-cysteine from L-homocysteine and L-serine
Step 1 of 2: cystathionine beta-synthase (EC 4.2.1.22). Genes: EV646_104168 (A0A4R2IS85)
  L-homocysteine + L-serine = L,L-cystathionine + H2O [RHEA:10112]
